MapMan bin: RNA biosynthesis > RNA polymerase II-dependent transcription > transcription co-activation > MEDIATOR complex > regulatory kinase module > component CycC
Species: Secale cereale
Database: MapMan bin assignment (PLAZA 5.0)
Identifier: 15.3.4.4.4.4
Parent bin: RNA biosynthesis > RNA polymerase II-dependent transcription > transcription co-activation > MEDIATOR complex > regulatory kinase module

Genes assigned to this bin (3):
- GWHGASIY024616
- GWHGASIY027006
- GWHGASIY033736
